(R)-mevalonate biosynthesis in Monosporascus ibericus

Class: Metabolic intermediate biosynthesis. Proteins placed by automatic annotation (unreviewed entries).

Sub-pathway: (R)-mevalonate from acetyl-CoA
Step 3 of 3: hydroxymethylglutaryl-CoA reductase (NADPH) (EC 1.1.1.34). Genes: DL764_007204 (A0A4Q4T2Q5)
  (R)-mevalonate + 2 NADP(+) + CoA = (3S)-3-hydroxy-3-methylglutaryl-CoA + 2 NADPH + 2 H(+) [RHEA:15989]
